Organism: Eucalyptus grandis
Source: MapMan bin assignment (PLAZA 5.0)

Genes assigned to this bin (2):
- LOC104416937 (ABC transporter G family member STR2)
- LOC104456351 (ABC transporter G family member STR)

MapMan bin: External stimuli response > symbiont > solute transport > lipid transporter (STR)
Identifier: 26.10.4.1
Parent bin: External stimuli response > symbiont > solute transport
